A KEGG organism pathway
Organism: Mycolicibacterium arabiense (Prokaryotes > Bacteria > Actinomycetota > Mycolicibacterium)
Projected from a reference pathway through KEGG orthologs, so not all of it need apply to this organism.

Reaction sequence 1:
1) 5-Phospho-alpha-D-ribose 1-diphosphate + L-Glutamine => 5-Phosphoribosylamine. 5-Phosphoribosylamine + Diphosphate + L-Glutamate <=> L-Glutamine + 5-Phospho-alpha-D-ribose 1-diphosphate + H2O (R01072, EC 2.4.2.14). Catalysed by amidophosphoribosyltransferase: purF (MARA_49670).
2) 5-Phosphoribosylamine => 5'-Phosphoribosylglycinamide. ATP + 5-Phosphoribosylamine + Glycine <=> ADP + Orthophosphate + 5'-Phosphoribosylglycinamide (R04144, EC 6.3.4.13). Catalysed by phosphoribosylamine---glycine ligase: purD (MARA_49380).
3) 5'-Phosphoribosylglycinamide => 5'-Phosphoribosyl-N-formylglycinamide. 10-Formyltetrahydrofolate + 5'-Phosphoribosylglycinamide <=> Tetrahydrofolate + 5'-Phosphoribosyl-N-formylglycinamide (R04325, EC 2.1.2.2). Catalysed by phosphoribosylglycinamide formyltransferase 1: purN (MARA_51780). Alternatively: Formate + ATP + 5'-Phosphoribosylglycinamide <=> ADP + Orthophosphate + 5'-Phosphoribosyl-N-formylglycinamide (R06974, EC 6.3.1.21). Catalysed by phosphoribosylglycinamide formyltransferase 2: purT (MARA_32710).
4) 5'-Phosphoribosyl-N-formylglycinamide => 2-(Formamido)-N1-(5'-phosphoribosyl)acetamidine. ATP + 5'-Phosphoribosyl-N-formylglycinamide + L-Glutamine + H2O <=> ADP + Orthophosphate + 2-(Formamido)-N1-(5'-phosphoribosyl)acetamidine + L-Glutamate (R04463, EC 6.3.5.3). Catalysed by phosphoribosylformylglycinamidine synthase subunit PurS: purS (MARA_49560); phosphoribosylformylglycinamidine synthase subunit PurQ / glutaminase: purQ (MARA_49570); phosphoribosylformylglycinamidine synthase subunit PurL: purL (MARA_49620).
5) 2-(Formamido)-N1-(5'-phosphoribosyl)acetamidine => Aminoimidazole ribotide. ATP + 2-(Formamido)-N1-(5'-phosphoribosyl)acetamidine <=> ADP + Orthophosphate + Aminoimidazole ribotide (R04208, EC 6.3.3.1). Catalysed by phosphoribosylformylglycinamidine cyclo-ligase: purM (MARA_49700).
6) Aminoimidazole ribotide => 5-Carboxyamino-1-(5-phospho-D-ribosyl)imidazole. ATP + Aminoimidazole ribotide + HCO3- <=> ADP + Orthophosphate + 5-Carboxyamino-1-(5-phospho-D-ribosyl)imidazole (R07404, EC 6.3.4.18). Catalysed by 5-(carboxyamino)imidazole ribonucleotide synthase: purK (MARA_24400).
7) 5-Carboxyamino-1-(5-phospho-D-ribosyl)imidazole <=> 1-(5-Phospho-D-ribosyl)-5-amino-4-imidazolecarboxylate (R07405, EC 5.4.99.18). Catalysed by 5-(carboxyamino)imidazole ribonucleotide mutase: purE (MARA_24390).
8) 1-(5-Phospho-D-ribosyl)-5-amino-4-imidazolecarboxylate <=> 1-(5'-Phosphoribosyl)-5-amino-4-(N-succinocarboxamide)-imidazole. ATP + 1-(5-Phospho-D-ribosyl)-5-amino-4-imidazolecarboxylate + L-Aspartate <=> ADP + Orthophosphate + 1-(5'-Phosphoribosyl)-5-amino-4-(N-succinocarboxamide)-imidazole (R04591, EC 6.3.2.6). Catalysed by phosphoribosylaminoimidazole-succinocarboxamide synthase: purC (MARA_49470).
9) 1-(5'-Phosphoribosyl)-5-amino-4-(N-succinocarboxamide)-imidazole <=> 1-(5'-Phosphoribosyl)-5-amino-4-imidazolecarboxamide. 1-(5'-Phosphoribosyl)-5-amino-4-(N-succinocarboxamide)-imidazole <=> Fumarate + 1-(5'-Phosphoribosyl)-5-amino-4-imidazolecarboxamide (R04559, EC 4.3.2.2). Catalysed by adenylosuccinate lyase: purB (MARA_49430).
10) 1-(5'-Phosphoribosyl)-5-amino-4-imidazolecarboxamide => 1-(5'-Phosphoribosyl)-5-formamido-4-imidazolecarboxamide. 10-Formyltetrahydrofolate + 1-(5'-Phosphoribosyl)-5-amino-4-imidazolecarboxamide <=> Tetrahydrofolate + 1-(5'-Phosphoribosyl)-5-formamido-4-imidazolecarboxamide (R04560, EC 2.1.2.3). Catalysed by phosphoribosylaminoimidazolecarboxamide formyltransferase / IMP cyclohydrolase: purH (MARA_51790).
11) 1-(5'-Phosphoribosyl)-5-formamido-4-imidazolecarboxamide <=> IMP. IMP + H2O <=> 1-(5'-Phosphoribosyl)-5-formamido-4-imidazolecarboxamide (R01127, EC 3.5.4.10). Catalysed by phosphoribosylaminoimidazolecarboxamide formyltransferase / IMP cyclohydrolase: purH.

Reaction sequence 2:
1) Xanthine => Urate. Xanthine + NAD+ + H2O <=> Urate + NADH + H+ (R02103, EC 1.17.1.4). Catalysed by xanthine dehydrogenase YagR molybdenum-binding subunit: MARA_10750, MARA_29660, MARA_41690; xanthine dehydrogenase YagS FAD-binding subunit: MARA_10770, MARA_29650, MARA_41680; xanthine dehydrogenase YagT iron-sulfur-binding subunit: MARA_10760, MARA_29640, MARA_41670.
2) Urate => 5-Hydroxyisourate. Urate + Oxygen + H2O <=> 5-Hydroxyisourate + Hydrogen peroxide (R02106, EC 1.7.3.3). Catalysed by urate oxidase: MARA_24760.
3) 5-Hydroxyisourate => 5-Hydroxy-2-oxo-4-ureido-2,5-dihydro-1H-imidazole-5-carboxylate. 5-Hydroxyisourate + H2O <=> 5-Hydroxy-2-oxo-4-ureido-2,5-dihydro-1H-imidazole-5-carboxylate (R06601, EC 3.5.2.17). Catalysed by 5-hydroxyisourate hydrolase: MARA_24750.
4) 5-Hydroxy-2-oxo-4-ureido-2,5-dihydro-1H-imidazole-5-carboxylate => (S)-Allantoin. 5-Hydroxy-2-oxo-4-ureido-2,5-dihydro-1H-imidazole-5-carboxylate <=> (S)-Allantoin + CO2 (R06604, EC 4.1.1.97). Catalysed by 2-oxo-4-hydroxy-4-carboxy-5-ureidoimidazoline decarboxylase: MARA_24740, MARA_46830.
5) (S)-Allantoin <=> Allantoate. (S)-Allantoin + H2O <=> Allantoate (R02425, EC 3.5.2.5). Catalysed by allantoinase: allB_1 (MARA_06960), allB_2 (MARA_20080).
6) Allantoate <=> Urea. Allantoate + H2O <=> (S)-Ureidoglycolate + Urea (R02422, EC 3.5.3.4). Catalysed by allantoicase: alc (MARA_20070).

Reaction sequence 3 (genes listed for only part of it):
1) AMP => IMP. Reaction R00181. No gene is listed for this step.
2) IMP => Inosine. IMP + H2O <=> Inosine + Orthophosphate (R01126, EC 3.1.3.5). Catalysed by 5'-nucleotidase: MARA_18640.
3) From the substrate of step 1: AMP => Adenosine. AMP + H2O <=> Adenosine + Orthophosphate (R00183, EC 3.1.3.5). Catalysed by 5'-nucleotidase: MARA_18640.
4) Adenosine => Inosine. Adenosine + H2O <=> Inosine + Ammonia (R01560, EC 3.5.4.4). Catalysed by adenosine deaminase: add (MARA_25780); purine-nucleoside/S-methyl-5'-thioadenosine phosphorylase / adenosine deaminase: MARA_05430.
5) Inosine <=> Hypoxanthine. Inosine + Orthophosphate <=> Hypoxanthine + alpha-D-Ribose 1-phosphate (R01863, EC 2.4.2.1). Catalysed by purine-nucleoside phosphorylase: punA (MARA_25680); purine-nucleoside/S-methyl-5'-thioadenosine phosphorylase / adenosine deaminase: MARA_05430.
6) Hypoxanthine => Xanthine. Hypoxanthine + NAD+ + H2O <=> Xanthine + NADH + H+ (R01768, EC 1.17.1.4). Catalysed by xanthine dehydrogenase YagR molybdenum-binding subunit: MARA_10750, MARA_29660, MARA_41690; xanthine dehydrogenase YagS FAD-binding subunit: MARA_10770, MARA_29650, MARA_41680; xanthine dehydrogenase YagT iron-sulfur-binding subunit: MARA_10760, MARA_29640, MARA_41670.
7) Xanthine => Urate. Reaction R02103 (MARA_10750, MARA_29660, MARA_41690, MARA_10770, MARA_29650, MARA_41680, MARA_10760, MARA_29640, MARA_41670), as in step 1 of reaction sequence 2.

Reaction sequence 4:
1) IMP => Xanthosine 5'-phosphate. IMP + NAD+ + H2O <=> Xanthosine 5'-phosphate + NADH + H+ (R01130, EC 1.1.1.205). Catalysed by IMP dehydrogenase: MARA_26580, guaB (MARA_26590).
2) Xanthosine 5'-phosphate => GMP. ATP + Xanthosine 5'-phosphate + Ammonia <=> AMP + Diphosphate + GMP (R01230, EC 6.3.5.2). Catalysed by GMP synthase (glutamine-hydrolysing): guaA (MARA_26560). Alternatively: ATP + Xanthosine 5'-phosphate + L-Glutamine + H2O <=> AMP + Diphosphate + GMP + L-Glutamate (R01231, EC 6.3.5.2). Catalysed by GMP synthase (glutamine-hydrolysing): guaA.
3) GMP <=> GDP. ATP + GMP <=> ADP + GDP (R00332, EC 2.7.4.8). Catalysed by guanylate kinase: gmk (MARA_13990).
4) GDP <=> GTP. ATP + GDP <=> ADP + GTP (R00330, EC 2.7.4.6). Catalysed by nucleoside-diphosphate kinase: ndk (MARA_59770).

Reaction sequence 5:
1) IMP => N6-(1,2-Dicarboxyethyl)-AMP. GTP + IMP + L-Aspartate <=> GDP + Orthophosphate + N6-(1,2-Dicarboxyethyl)-AMP (R01135, EC 6.3.4.4). Catalysed by adenylosuccinate synthase: purA (MARA_32820).
2) N6-(1,2-Dicarboxyethyl)-AMP => AMP. N6-(1,2-Dicarboxyethyl)-AMP <=> Fumarate + AMP (R01083, EC 4.3.2.2). Catalysed by adenylosuccinate lyase: purB.
3) AMP <=> ADP. ATP + AMP <=> 2 ADP (R00127, EC 2.7.4.3). Catalysed by adenylate kinase: adk (MARA_27380).
4) ADP <=> ATP. ATP + NDP <=> ADP + Nucleoside triphosphate (R00331, EC 2.7.4.6). Catalysed by nucleoside-diphosphate kinase: ndk.

Reaction sequence 6:
1) ADP => dADP. dADP + Thioredoxin disulfide + H2O <=> Thioredoxin + ADP (R02017, EC 1.17.4.1). Catalysed by ribonucleoside-diphosphate reductase alpha chain: MARA_20390; ribonucleoside-diphosphate reductase beta chain: nrdF2 (MARA_20250), MARA_53420.
2) dADP <=> dATP. ATP + dADP <=> ADP + dATP (R01137, EC 2.7.4.6). Catalysed by nucleoside-diphosphate kinase: ndk.
3) New starting compound: GDP => dGDP. dGDP + Thioredoxin disulfide + H2O <=> GDP + Thioredoxin (R02019, EC 1.17.4.1). Catalysed by ribonucleoside-diphosphate reductase alpha chain: MARA_20390; ribonucleoside-diphosphate reductase beta chain: nrdF2, MARA_53420.
4) dGDP <=> dGTP. ATP + dGDP <=> ADP + dGTP (R01857, EC 2.7.4.6). Catalysed by nucleoside-diphosphate kinase: ndk.
5) New starting compound: CDP => dCDP. dCDP + Thioredoxin disulfide + H2O <=> Thioredoxin + CDP (R02024, EC 1.17.4.1). Catalysed by ribonucleoside-diphosphate reductase alpha chain: MARA_20390; ribonucleoside-diphosphate reductase beta chain: nrdF2, MARA_53420.
6) dCDP => dCTP. ATP + dCDP <=> ADP + dCTP (R02326, EC 2.7.4.6). Catalysed by nucleoside-diphosphate kinase: ndk.
7) New starting compound: UDP => dUDP. dUDP + Thioredoxin disulfide + H2O <=> Thioredoxin + UDP (R02018, EC 1.17.4.1). Catalysed by ribonucleoside-diphosphate reductase alpha chain: MARA_20390; ribonucleoside-diphosphate reductase beta chain: nrdF2, MARA_53420.
8) dUDP => dUTP. ATP + dUDP <=> ADP + dUTP (R02331, EC 2.7.4.6). Catalysed by nucleoside-diphosphate kinase: ndk.

Reaction sequence 7:
1) GMP => Guanosine. GMP + H2O <=> Guanosine + Orthophosphate (R01227, EC 3.1.3.5). Catalysed by 5'-nucleotidase: MARA_18640.
2) Guanosine <=> Guanine. Guanosine + Orthophosphate <=> Guanine + alpha-D-Ribose 1-phosphate (R02147, EC 2.4.2.1). Catalysed by purine-nucleoside phosphorylase: punA; purine-nucleoside/S-methyl-5'-thioadenosine phosphorylase / adenosine deaminase: MARA_05430.
3) Guanine => Xanthine. Guanine + H2O <=> Xanthine + Ammonia (R01676, EC 3.5.4.3). Catalysed by guanine deaminase: MARA_39190.
4) Xanthine => Urate. Reaction R02103 (MARA_10750, MARA_29660, MARA_41690, MARA_10770, MARA_29650, MARA_41680, MARA_10760, MARA_29640, MARA_41670), as in step 1 of reaction sequence 2.

Further reactions:
D-Ribose 5-phosphate => 5-Phospho-alpha-D-ribose 1-diphosphate. ATP + D-Ribose 5-phosphate <=> AMP + 5-Phospho-alpha-D-ribose 1-diphosphate (R01049, EC 2.7.6.1). Catalysed by ribose-phosphate pyrophosphokinase: prs (MARA_52740).
1-(5'-Phosphoribosyl)-5-amino-4-imidazolecarboxamide <=> 5-Amino-4-imidazolecarboxyamide. 1-(5'-Phosphoribosyl)-5-amino-4-imidazolecarboxamide + Diphosphate <=> 5-Amino-4-imidazolecarboxyamide + 5-Phospho-alpha-D-ribose 1-diphosphate (R04378, EC 2.4.2.7). Catalysed by adenine phosphoribosyltransferase: apt (MARA_14850).
Hypoxanthine => IMP. IMP + Diphosphate <=> Hypoxanthine + 5-Phospho-alpha-D-ribose 1-diphosphate (R01132, EC 2.4.2.8). Catalysed by hypoxanthine phosphoribosyltransferase: hpt (MARA_46880).
Adenine <=> Deoxyadenosine. Deoxyadenosine + Orthophosphate <=> Adenine + 2-Deoxy-D-ribose 1-phosphate (R02557, EC 2.4.2.1). Catalysed by purine-nucleoside phosphorylase: punA.
dAMP <=> dADP. ATP + dAMP <=> ADP + dADP (R01547, EC 2.7.4.3). Catalysed by adenylate kinase: adk.
dAMP <=> Deoxyadenosine. dAMP + H2O <=> Deoxyadenosine + Orthophosphate (R02088, EC 3.1.3.5). Catalysed by 5'-nucleotidase: MARA_18640.
Deoxyadenosine => Deoxyinosine. Deoxyadenosine + H2O <=> Deoxyinosine + Ammonia (R02556, EC 3.5.4.4). Catalysed by adenosine deaminase: add.
Deoxyinosine <=> Hypoxanthine. Deoxyinosine + Orthophosphate <=> Hypoxanthine + 2-Deoxy-D-ribose 1-phosphate (R02748, EC 2.4.2.1). Catalysed by purine-nucleoside phosphorylase: punA.
AMP <=> Adenine. AMP + Diphosphate <=> Adenine + 5-Phospho-alpha-D-ribose 1-diphosphate (R00190, EC 2.4.2.7). Catalysed by adenine phosphoribosyltransferase: apt.
Inosine => Hypoxanthine. Inosine + H2O <=> Hypoxanthine + D-Ribose (R01770, EC 3.2.2.1). Catalysed by purine nucleosidase: MARA_26420.
Adenosine <=> AMP. ATP + Adenosine <=> ADP + AMP (R00185, EC 2.7.1.20). Catalysed by adenosine kinase: MARA_04970.
Adenosine => Adenine. Adenosine + H2O <=> Adenine + D-Ribose (R01245, EC 3.2.2.1). Catalysed by purine nucleosidase: MARA_26420.
Adenosine <=> Adenine. Adenosine + Orthophosphate <=> Adenine + alpha-D-Ribose 1-phosphate (R01561, EC 2.4.2.1). Catalysed by purine-nucleoside phosphorylase: punA; purine-nucleoside/S-methyl-5'-thioadenosine phosphorylase / adenosine deaminase: MARA_05430.
Xanthine => Xanthosine 5'-phosphate. Xanthosine 5'-phosphate + Diphosphate <=> Xanthine + 5-Phospho-alpha-D-ribose 1-diphosphate (R02142, EC 2.4.2.8). Catalysed by hypoxanthine phosphoribosyltransferase: hpt.
Xanthosine 5'-phosphate => Xanthosine. Xanthosine 5'-phosphate + H2O <=> Xanthosine + Orthophosphate (R02719, EC 3.1.3.5). Catalysed by 5'-nucleotidase: MARA_18640.
Xanthosine => Xanthine. Xanthosine + H2O <=> Xanthine + D-Ribose (R02143, EC 3.2.2.1). Catalysed by purine nucleosidase: MARA_26420.
Xanthosine <=> Xanthine. Xanthosine + Orthophosphate <=> Xanthine + alpha-D-Ribose 1-phosphate (R02297, EC 2.4.2.1). Catalysed by purine-nucleoside phosphorylase: punA.
(S)-Allantoin <=> (R)(-)-Allantoin (R03925, EC 5.1.99.3). Catalysed by allantoin racemase: MARA_06980.
(S)-Ureidoglycine => (S)-Ureidoglycolate. (S)-Ureidoglycine + H2O <=> (S)-Ureidoglycolate + Ammonia (R05554, EC 3.5.3.26). Catalysed by (S)-ureidoglycine aminohydrolase: MARA_06990.
Urea => HCO3- + Ammonia. Urea + 2 H2O <=> HCO3- + 2 Ammonia (R13420, EC 3.5.1.5). Catalysed by urease subunit alpha: ureC (MARA_09830); urease subunit beta: ureB (MARA_09840); urease subunit gamma: ureA (MARA_09850).
Oxamate => Oxalate + Ammonia. Oxamate + H2O <=> Oxalate + Ammonia (R11617, EC 3.5.1.126). Catalysed by oxamate amidohydrolase: ggt_2 (MARA_25930).
ADP => P1,P4-Bis(5'-adenosyl)tetraphosphate. ADP + ATP <=> Orthophosphate + P1,P4-Bis(5'-adenosyl)tetraphosphate (R00126, EC 2.7.7.53). Catalysed by ATP adenylyltransferase: MARA_15110.
ATP => AMP. ATP + H2O <=> AMP + Diphosphate (R00087, EC 3.6.1.9). Catalysed by nucleoside triphosphate diphosphatase: mazG (MARA_52780).
ATP => 3',5'-Cyclic AMP. ATP <=> 3',5'-Cyclic AMP + Diphosphate (R00089, EC 4.6.1.1). Catalysed by adenylate cyclase: MARA_02530, MARA_04300, MARA_06940, MARA_46530, MARA_51130, MARA_54450, MARA_56050.
GMP => IMP. IMP + Ammonia + NADP+ <=> GMP + NADPH + H+ (R01134, EC 1.7.1.7). Catalysed by GMP reductase: MARA_09910.
Guanosine => Guanine. Guanosine + H2O <=> Guanine + D-Ribose (R01677, EC 3.2.2.1). Catalysed by purine nucleosidase: MARA_26420.
Guanine => GMP. GMP + Diphosphate <=> Guanine + 5-Phospho-alpha-D-ribose 1-diphosphate (R01229, EC 2.4.2.8). Catalysed by hypoxanthine phosphoribosyltransferase: hpt.
dGTP => dGMP. dGTP + H2O <=> dGMP + Diphosphate (R01855, EC 3.6.1.-). Catalysed by XTP/dITP diphosphohydrolase: rdgB (MARA_57230); XTP/dITP diphosphohydrolase: rdgB (MARA_57230), mazG.
dGMP <=> Deoxyguanosine. dGMP + H2O <=> Deoxyguanosine + Orthophosphate (R01968, EC 3.1.3.5). Catalysed by 5'-nucleotidase: MARA_18640.
dGMP <=> dGDP. ATP + dGMP <=> ADP + dGDP (R02090, EC 2.7.4.8). Catalysed by guanylate kinase: gmk.
N6-Succino-2-amino-2'-deoxyadenylate => dZMP. N6-Succino-2-amino-2'-deoxyadenylate <=> dZMP + Fumarate (R12851, EC 4.3.2.2). Catalysed by adenylosuccinate lyase: purB.
dZMP => dZDP. dZMP + ATP <=> dZDP + ADP (R12852, EC 2.7.4.8). Catalysed by guanylate kinase: gmk.
dZDP => dZTP. dZDP + ATP <=> dZTP + ADP (R12853, EC 2.7.4.6). Catalysed by nucleoside-diphosphate kinase: ndk.
Deoxyguanosine <=> Guanine. Deoxyguanosine + Orthophosphate <=> Guanine + 2-Deoxy-D-ribose 1-phosphate (R01969, EC 2.4.2.1). Catalysed by purine-nucleoside phosphorylase: punA.
dGTP => Deoxyguanosine. dGTP + H2O <=> Deoxyguanosine + Triphosphate (R01856, EC 3.1.5.1). Catalysed by dGTPase: dgt (MARA_60660).
GTP => GMP. GTP + H2O <=> GMP + Diphosphate (R00426, EC 3.6.1.9). Catalysed by nucleoside triphosphate diphosphatase: mazG.
GTP => Guanosine 3'-diphosphate 5'-triphosphate. ATP + GTP <=> AMP + Guanosine 3'-diphosphate 5'-triphosphate (R00429, EC 2.7.6.5). Catalysed by GTP diphosphokinase / guanosine-3',5'-bis(diphosphate) 3'-diphosphatase: relA (MARA_14840).
Guanosine 3'-diphosphate 5'-triphosphate <=> Guanosine 3',5'-bis(diphosphate). Guanosine 3'-diphosphate 5'-triphosphate + H2O <=> Guanosine 3',5'-bis(diphosphate) + Orthophosphate (R03409, EC 3.6.1.11, 3.6.1.40). Catalysed by exopolyphosphatase / guanosine-5'-triphosphate,3'-diphosphate pyrophosphatase: MARA_31320, MARA_52860.
Guanosine 3',5'-bis(diphosphate) <=> GDP. Guanosine 3',5'-bis(diphosphate) + H2O <=> GDP + Diphosphate (R00336, EC 3.1.7.2). Catalysed by GTP diphosphokinase / guanosine-3',5'-bis(diphosphate) 3'-diphosphatase: relA.
GTP => 3',5'-Cyclic GMP. GTP <=> 3',5'-Cyclic GMP + Diphosphate (R00434, EC 4.6.1.1). Catalysed by adenylate cyclase: MARA_02530, MARA_04300, MARA_06940, MARA_46530, MARA_51130, MARA_54450, MARA_56050.
IDP <=> ITP. ATP + IDP <=> ADP + ITP (R00722, EC 2.7.4.6). Catalysed by nucleoside-diphosphate kinase: ndk.
ITP => IMP. ITP + H2O <=> IMP + Diphosphate (R00720, EC 3.6.1.66). Catalysed by XTP/dITP diphosphohydrolase: rdgB; XTP/dITP diphosphohydrolase: rdgB, mazG.
alpha-D-Ribose 1-phosphate <=> D-Ribose 5-phosphate (R01057, EC 5.4.2.2). Catalysed by phosphoglucomutase: pgm (MARA_22070).
XTP => Xanthosine 5'-phosphate. XTP + H2O <=> Xanthosine 5'-phosphate + Diphosphate (R02720, EC 3.6.1.66). Catalysed by XTP/dITP diphosphohydrolase: rdgB.
dIDP <=> dITP. ATP + dIDP <=> ADP + dITP (R03530, EC 2.7.4.6). Catalysed by nucleoside-diphosphate kinase: ndk.
dITP => 2'-Deoxyinosine 5'-phosphate. dITP + H2O <=> 2'-Deoxyinosine 5'-phosphate + Diphosphate (R03531, EC 3.6.1.66). Catalysed by XTP/dITP diphosphohydrolase: rdgB.
Sulfate => Adenylyl sulfate. ATP + Sulfate <=> Diphosphate + Adenylyl sulfate (R00529, EC 2.7.7.4). Catalysed by bifunctional enzyme CysN/CysC: MARA_34160, cysNC (MARA_56450); sulfate adenylyltransferase subunit 2: MARA_34150, cysD (MARA_56440).
Adenylyl sulfate => 3'-Phosphoadenylyl sulfate. ATP + Adenylyl sulfate <=> ADP + 3'-Phosphoadenylyl sulfate (R00509, EC 2.7.1.25). Catalysed by bifunctional enzyme CysN/CysC: MARA_34160, cysNC.
Adenylyl sulfate => P1,P4-Bis(5'-adenosyl)tetraphosphate. Adenylyl sulfate + ATP <=> Sulfate + P1,P4-Bis(5'-adenosyl)tetraphosphate (R01618, EC 2.7.7.53). Catalysed by ATP adenylyltransferase: MARA_15110.

Name of this pathway: Purine metabolism - Mycolicibacterium arabiense
KEGG pathway marz00230
Class: Metabolism > Nucleotide metabolism

Modules complete in this genome:
De novo purine biosynthesis, PRPP + glutamine => IMP (M00048)
Adenine ribonucleotide biosynthesis, IMP => ADP,ATP (M00049)
Guanine ribonucleotide biosynthesis, IMP => GDP,GTP (M00050)
Deoxyribonucleotide biosynthesis, ADP/GDP/CDP/UDP => dATP/dGTP/dCTP/dUTP (M00053)
PRPP biosynthesis, ribose-5P => PRPP (M00005)
Purine degradation, xanthine => urea (M00546)
Guanine ribonucleotide degradation, GMP => Urate (M00959)
Adenine ribonucleotide degradation, AMP => Urate (M00958)
